ADP-L-glycero-beta-D-manno-heptose biosynthesis in Solidesulfovibrio carbinolicus

Class: Nucleotide-sugar biosynthesis. Proteins placed by automatic annotation (unreviewed entries).

Sub-pathway: ADP-L-glycero-beta-D-manno-heptose from D-glycero-beta-D-manno-heptose 7-phosphate
Step 4 of 4: ADP-glyceromanno-heptose 6-epimerase (EC 5.1.3.20). Genes: rfaD (C3Y92_10085, A0A4P6HLI4)
  ADP-D-glycero-beta-D-manno-heptose = ADP-L-glycero-beta-D-manno-heptose [RHEA:17577]
